Organism: Mus musculus
EC: 1.1.1.42
Copies in the complex: 2

## Reactions catalysed
Isocitric acid + NADP => Oxoglutaric acid + NADPH + Carbon dioxide
Isocitric acid + NADP <=> Oxoglutaric acid + NADPH

Enzyme or complex: Isocitrate dehydrogenase [NADP] cytoplasmic (Idh1, UniProt Q3UAV7)